L-phenylalanine biosynthesis in Idiomarina fontislapidosi

Class: Amino-acid biosynthesis. Proteins placed by automatic annotation (unreviewed entries).

Sub-pathway: phenylpyruvate from prephenate
Step 1 of 1: prephenate dehydratase (EC 4.2.1.51). Genes: CWE25_12705 (A0A432XP36)
  prephenate + H(+) = 3-phenylpyruvate + CO2 + H2O [RHEA:21648]
